Organism: Chenopodium quinoa
Source: MapMan bin assignment (MapMan store resource 546)

Genes assigned to this bin (2):
- aur62008650-ra
- aur62033118-ra

MapMan bin: Protein biosynthesis > ribosome biogenesis > large ribosomal subunit (LSU) > LSU processome > pre-60S ribosomal subunit nuclear assembly > assembly factor (NOP16)
Identifier: 17.1.2.2.1.6
Parent bin: Protein biosynthesis > ribosome biogenesis > large ribosomal subunit (LSU) > LSU processome > pre-60S ribosomal subunit nuclear assembly
